Organism: Solanum lycopersicum
Source: MapMan bin assignment (PLAZA 5.0)

Genes assigned to this bin (1):
- Solyc05g010470.4

MapMan bin: Protein biosynthesis > ribosome biogenesis > small ribosomal subunit (SSU) > SSU processome > pre-40S ribosomal subunit nuclear assembly > UtpA module > assembly factor (SWA1)
Identifier: 17.1.3.2.1.2.3
Parent bin: Protein biosynthesis > ribosome biogenesis > small ribosomal subunit (SSU) > SSU processome > pre-40S ribosomal subunit nuclear assembly > UtpA module
